RNA processing > messenger ribonucleoparticle (mRNP) export > TREX/THO mRNP trafficking complex > THO subcomplex > component THOC7
Petunia axillaris, MapMan bin assignment (PLAZA 5.0)

Identifier: 16.10.1.1.6
Parent bin: RNA processing > messenger ribonucleoparticle (mRNP) export > TREX/THO mRNP trafficking complex > THO subcomplex

Genes assigned to this bin (1):
- Peaxi162Scf00050g01910
